Organism: Homo sapiens
Evidence: text mining, prediction, high-throughput screens or automatic expansion of pathway diagrams; not curated as such by hand

Text-mined or predicted regulation:
- Transcription factors without a cited paper, each regulates transcription of [this gene product]: CTCF, E2F1, EGR1, ESR1, ETS1, FOXP1, HNF4A, STAT1 [PAZAR, DoRothEA confidence D]

Target: MRPS24
Identifier: Q96EL2
Protein name: Small ribosomal subunit protein uS3m